# Glycerolipid metabolism - Polynucleobacter sp. SHI2
KEGG pathway poly00561
Organism: Polynucleobacter sp. SHI2 (Prokaryotes > Bacteria > Betaproteobacteria > Polynucleobacter)
The steps and any description are KEGG's general ones. This genome's genes are matched to them by orthology.
Class: Metabolism > Lipid metabolism

## Reactions
1-Acyl-sn-glycerol 3-phosphate => Phosphatidate. Phosphatidate + CoA <=> 1-Acyl-sn-glycerol 3-phosphate + Acyl-CoA (R02241, EC 2.3.1.51). Catalysed by 1-acyl-sn-glycerol-3-phosphate acyltransferase: PSHI2_06980, PSHI2_21570.
Acyl phosphate + sn-Glycerol 3-phosphate => 1-Acyl-sn-glycerol 3-phosphate. Acyl phosphate + sn-Glycerol 3-phosphate <=> 1-Acyl-sn-glycerol 3-phosphate + Orthophosphate (R12241, EC 2.3.1.275). Catalysed by acyl phosphate:glycerol-3-phosphate acyltransferase: plsY (PSHI2_03470).
1,2-Diacyl-sn-glycerol => Phosphatidate. ATP + 1,2-Diacyl-sn-glycerol <=> ADP + Phosphatidate (R02240, EC 2.7.1.107). Catalysed by diacylglycerol kinase (ATP): PSHI2_06950.
1,2-Diacyl-sn-glycerol => 1,2-Diacyl-3-alpha-D-glucosyl-sn-glycerol. UDP-glucose + 1,2-Diacyl-sn-glycerol <=> UDP + 1,2-Diacyl-3-alpha-D-glucosyl-sn-glycerol (R10850, EC 2.4.1.337). Catalysed by 1,2-diacylglycerol 3-alpha-glucosyltransferase/glucuronosyltransferase: PSHI2_06960.
D-Glycerate => 2-Phospho-D-glycerate. D-Glycerate + ATP <=> 2-Phospho-D-glycerate + ADP (R08572, EC 2.7.1.165). Catalysed by glycerate 2-kinase: PSHI2_21810.
Acyl-[acyl-carrier protein] => Acyl phosphate. Acyl-[acyl-carrier protein] + Orthophosphate <=> Acyl phosphate + Acyl-carrier protein (R12240, EC 2.3.1.274). Catalysed by phosphate acyltransferase: plsX (PSHI2_14460).
